Pentose phosphate pathway - Dehalogenimonas etheniformans
KEGG pathway deth00030
Organism: Dehalogenimonas etheniformans (Prokaryotes > Bacteria > Chloroflexota > Dehalogenimonas)
Genes are placed on KEGG's reference pathway by orthology. The organism may not use every step.
Only part of this genome's gene assignments is listed here.
Class: Metabolism > Carbohydrate metabolism

Pentose phosphate pathway, non-oxidative phase, fructose-6P => ribose-5P (module M00007, complete in this genome):
1. D-Fructose 6-phosphate + D-Glyceraldehyde 3-phosphate <=> D-Erythrose 4-phosphate + D-Xylulose 5-phosphate (R01067, EC 2.2.1.1). Catalysed by transketolase: tkt (HX448_05715).
2. D-Erythrose 4-phosphate + D-Fructose 6-phosphate <=> Sedoheptulose 7-phosphate + D-Glyceraldehyde 3-phosphate. Sedoheptulose 7-phosphate + D-Glyceraldehyde 3-phosphate <=> D-Erythrose 4-phosphate + D-Fructose 6-phosphate (R08575, EC 2.2.1.2). Catalysed by transaldolase: fsa (HX448_00885).
3. Sedoheptulose 7-phosphate + D-Glyceraldehyde 3-phosphate <=> D-Ribose 5-phosphate + D-Xylulose 5-phosphate (R01641, EC 2.2.1.1). Catalysed by transketolase: tkt.
4. D-Xylulose 5-phosphate <=> D-Ribulose 5-phosphate. D-Ribulose 5-phosphate <=> D-Xylulose 5-phosphate (R01529, EC 5.1.3.1). Catalysed by ribulose-phosphate 3-epimerase: HX448_05705.
5. D-Ribulose 5-phosphate <=> D-Ribose 5-phosphate. D-Ribose 5-phosphate <=> D-Ribulose 5-phosphate (R01056, EC 5.3.1.6). Catalysed by ribose 5-phosphate isomerase B: rpiB (HX448_05230), rpiB (HX448_05710).

Pentose phosphate pathway (Pentose phosphate cycle) (module M00004, partly present):
1. beta-D-Glucose 6-phosphate => D-Glucono-1,5-lactone 6-phosphate. Reaction R02736 or R10907.
2. D-Glucono-1,5-lactone 6-phosphate => 6-Phospho-D-gluconate. Reaction R02035.
3. 6-Phospho-D-gluconate => D-Ribulose 5-phosphate. Reaction R01528 or R10221.
4. D-Ribulose 5-phosphate <=> D-Xylulose 5-phosphate. Reaction R01529 (HX448_05705), as in step 4 of module M00007.
5. From the product of step 3: D-Ribulose 5-phosphate <=> D-Ribose 5-phosphate. Reaction R01056 (rpiB), as in step 5 of module M00007.
6. D-Ribose 5-phosphate + D-Xylulose 5-phosphate <=> Sedoheptulose 7-phosphate + D-Glyceraldehyde 3-phosphate. Reaction R01641 (tkt), as in step 3 of module M00007.
7. Sedoheptulose 7-phosphate + D-Glyceraldehyde 3-phosphate <=> D-Erythrose 4-phosphate + D-Fructose 6-phosphate. Reaction R08575 (fsa), as in step 2 of module M00007.
8. D-Erythrose 4-phosphate + D-Xylulose 5-phosphate <=> D-Fructose 6-phosphate + D-Glyceraldehyde 3-phosphate. Reaction R01067 (tkt), as in step 1 of module M00007.
9. D-Fructose 6-phosphate <=> alpha-D-Glucose 6-phosphate. alpha-D-Glucose 6-phosphate <=> D-Fructose 6-phosphate (R13199, EC 5.3.1.9). Catalysed by glucose/mannose-6-phosphate isomerase: HX448_02835.
10. alpha-D-Glucose 6-phosphate <=> beta-D-Glucose 6-phosphate (R02739, EC 5.3.1.9). Catalysed by glucose/mannose-6-phosphate isomerase: HX448_02835.

Further reactions:
  D-Fructose 6-phosphate => D-Fructose 1,6-bisphosphate. ATP + D-Fructose 6-phosphate <=> ADP + D-Fructose 1,6-bisphosphate (R00756, EC 2.7.1.11). Catalysed by 6-phosphofructokinase 1: HX448_08650.
  D-Fructose 1,6-bisphosphate <=> D-Glyceraldehyde 3-phosphate. D-Fructose 1,6-bisphosphate <=> Glycerone phosphate + D-Glyceraldehyde 3-phosphate (R01068, EC 4.1.2.13). Catalysed by fructose 1,6-bisphosphate aldolase/phosphatase: HX448_07305.
  D-Ribose 5-phosphate <=> 5-Phospho-alpha-D-ribose 1-diphosphate. ATP + D-Ribose 5-phosphate <=> AMP + 5-Phospho-alpha-D-ribose 1-diphosphate (R01049, EC 2.7.6.1). Catalysed by ribose-phosphate pyrophosphokinase: HX448_09230.
  D-Fructose 1,6-bisphosphate => D-Fructose 6-phosphate. D-Fructose 1,6-bisphosphate + H2O <=> D-Fructose 6-phosphate + Orthophosphate (R00762, EC 3.1.3.11). Catalysed by fructose 1,6-bisphosphate aldolase/phosphatase: HX448_07305.
  alpha-D-Glucose 6-phosphate <=> beta-D-Fructose 6-phosphate (R02740, EC 5.3.1.9). Catalysed by glucose/mannose-6-phosphate isomerase: HX448_02835.
  D-Gluconic acid => 2-Keto-D-gluconic acid. D-Gluconic acid + FAD <=> 2-Keto-D-gluconic acid + FADH2 (R01741, EC 1.1.99.3). Catalysed by gluconate 2-dehydrogenase alpha chain: HX448_03625; gluconate 2-dehydrogenase gamma chain: HX448_03620.

Modules complete in this genome:
  PRPP biosynthesis, ribose-5P => PRPP (M00005)
  Pentose phosphate pathway, non-oxidative phase, fructose-6P => ribose-5P (M00007)
